A KEGG organism pathway
Organism: Macaca thibetana thibetana (Pere David's macaque) (Eukaryotes > Animals > Mammals > Primates) (part 1 of 2)
The steps and any description are KEGG's general ones. This genome's genes are matched to them by orthology.

## Interactions and regulation (reference wiring, genes placed by orthology)
Protein binds UBA52 group (UBA52, RPS27A, UBB, UBC, 126943071 [RP-L40e], 126948905 [RP-L40e], 126951398 [RP-L40e], 126954710 [RP-L40e], 126940273 [RP-S27Ae], 126941658 [RP-S27Ae], 126961706 [RP-S27Ae]).
PRNP inhibits the complex of PSMA6 group (PSMA6, PSMA2, PSMA4, PSMA7, PSMA8, PSMA5, PSMA1, PSMA3, PSMB6, PSMB7, PSMB3, PSMB2, PSMB5, PSMB1, PSMB4, 126950077 [PSMA3], 126959288 [PSMB3]) + PSMC2 group (PSMC2, PSMC1, PSMC4, PSMC6, PSMC3, PSMC5, PSMD2, PSMD1, PSMD3, PSMD9, PSMD12, PSMD11, PSMD6, PSMD7, PSMD13, PSMD4, PSMD14, PSMD8, ADRM1, SEM1, 126949685 [PSMC1]).
SOD1 inhibits the complex of PSMA6 group + PSMC2 group.
SNCA inhibits the complex of PSMA6 group + PSMC2 group.
Amyloid beta protein 40/Amyloid beta protein 42 inhibits the complex of PSMA6 group + PSMC2 group.
HTT inhibits the complex of PSMA6 group + PSMC2 group.
TARDBP indirectly activates PSMA6 group.
Amyloid beta protein 40/Amyloid beta protein 42 activates CHRM1/CHRM3/CHRM5 and GRIN1 group (GRIN1, GRIN2A, GRIN2B, GRIN2C, GRIN2D).
Amyloid beta protein 40/Amyloid beta protein 42 indirectly activates GRM5.
CHRM1/CHRM3/CHRM5 activates GNAQ.
GNAQ activates PLCB3 group (PLCB3, PLCB2, PLCB1, PLCB4, PLCG1).
PLCB3 group activates Diacylglycerol and D-myo-Inositol 1,4,5-trisphosphate.
Diacylglycerol activates PRKCA/PRKCB/PRKCG.
PRKCA/PRKCB/PRKCG inhibits TRPC3.
D-myo-Inositol 1,4,5-trisphosphate activates ITPR1/ITPR2/ITPR3.
GRM5 activates GNAQ.
Acetylcholine activates CHRM1/CHRM3/CHRM5.
SPTBN2 inhibits GRM1 by phosphorylation.
GRM1 activates GNAQ.
UBE2L3 group (UBE2L3, UBE2L6, 126956755 [UBE2L3], 126959585 [UBE2L3]) binds UBA52 group.
PRNP indirectly activates GRIN1 group.
PSEN1/PSEN2 activates ITPR1/ITPR2/ITPR3 and RYR1/RYR2/RYR3.
UBA1/UBA7 binds UBA52 group.
L-Glutamate activates GRM5, GRIN1 group and GRIA1 group (GRIA1, GRIA2, GRIA3, GRIA4).
PDYN activates GRIN1 group.
HTT has lost its interaction with DLG4.
DLG4 activates GRIN1 group.
PRKN activates PLCB3 group.
HTT activates ITPR1/ITPR2/ITPR3.
ATXN2 group (ATXN2, ATXN2L, ATXN3L, ATXN3, 126945336 [ATXN3]) activates ITPR1/ITPR2/ITPR3.
Calcium cation activates CALM2 group (CALM2, CALM3, CALML6, CALML4, CALM1, CALML5, CALML3, 126951481 [CALM], 126961592 [CALM]).
CALM2 group activates PPP3CA group (PPP3CA, PPP3CC, PPP3CB, PPP3R1, PPP3R2).
PPP3CA group activates BAD by dephosphorylation.
BAD indirectly activates 126932751 [CYC] group (126932751 [CYC], 126936610 [CYC], 126937973 [CYC], 126941401 [CYC], 126942126 [CYC], 126944405 [CYC], 126947125 [CYC], 126949081 [CYC], 126951393 [CYC], 126952962 [CYC], 126961774 [CYC]).
126932751 [CYC] group activates CASP9.
CASP9 activates CASP3.
SOD1 inhibits HSPA5.
HSPA5 inhibits ERN1 and EIF2AK3.
ERN1 activates XBP1 and TRAF2.
TRAF2 activates MAP3K5 and 126935004 [CASP12].
MAP3K5 activates MAP2K7.
MAP2K7 activates MAPK10/MAPK9/MAPK8 by phosphorylation.
XBP1 induces expression of DDIT3.
EIF2AK3 activates EIF2S1.
EIF2S1 activates ATF4.
ATF4 induces expression of DDIT3.
SNCA inhibits HSPA5.
Amyloid beta protein 40/Amyloid beta protein 42 activates CACNA1B group (CACNA1B, CACNA1C, CACNA1D, CACNA1F, CACNA1S), CHRNA7 and FAS.
FAS activates FADD.
FADD activates CASP8.
CASP8 activates BID.
BID activates BAX and BAK1.
PRNP inhibits CACNA1B group.
HTT inhibits STX1A.
STX1A inhibits CACNA1B group.
PRNP inhibits HSPA5.
HTT activates MAP3K10.
MAP3K10 activates MAP2K7 by phosphorylation.
Rotenone inhibits NDUFV1 group (NDUFV1, NDUFV2, NDUFV3, NDUFA1, NDUFA2, NDUFA3, COXFA4L2, COXFA4, NDUFA5, NDUFA6, NDUFA7, NDUFA8, NDUFA9, NDUFA10, NDUFAB1, NDUFA11, NDUFA12, NDUFA13, NDUFB1, NDUFB2, NDUFB3, NDUFB4, NDUFB5, NDUFB6, NDUFB7, NDUFB8, NDUFB9, NDUFB10, NDUFB11, NDUFS1, NDUFS3, NDUFS4, NDUFS5, NDUFS6, NDUFS7, NDUFS8, NDUFC1, NDUFC2, 126947324 [ND5], 126930135 [NDUFV2], 126932207 [NDUFA1], 126941467 [NDUFA1], 126950258 [NDUFA2], 126942379 [NDUFA3], 126942872 [NDUFA3], 126944267 [NDUFA3], 126956821 [NDUFA3], 126945886 [NDUFA4], 126956036 [NDUFA4], 126958389 [NDUFA4], 126960684 [NDUFA4], 126962403 [NDUFA4], 126963966 [NDUFA4], 126938104 [NDUFA5], 126949375 [NDUFA5], 126953759 [NDUFA5], 126960621 [NDUFA5], 126937587 [NDUFAB1], 126951198 [NDUFAB1], 126932729 [NDUFA11], 126948765 [NDUFB1], 126934097 [NDUFB3], 126934260 [NDUFB3], 126958757 [NDUFB3], 126935141 [NDUFB4], 126939064 [NDUFB4], 126934694 [NDUFB8], 126939420 [NDUFB8], 126944751 [NDUFB8], 126950876 [NDUFB8], 126930302 [NDUFB11], 126935729 [NDUFS2], 126935957 [NDUFS2], 126945830 [NDUFS3], 126938277 [NDUFS5], 126961122 [NDUFS5], 126963401 [NDUFS5]).
FASLG activates FAS.
1-Methyl-4-phenylpyridinium inhibits NDUFV1 group.
PINK1 inhibits NDUFV1 group.
SNCA inhibits NDUFV1 group.
TARDBP inhibits NDUFV1 group.
LRRK2 indirectly activates 126932751 [CYC] group.
HTT has lost its interaction with the complex of HIP1 + IFT57 + CASP8.
The complex of HIP1 + IFT57 + CASP8 activates CASP3.
126935004 [CASP12] activates CASP3.
Maneb inhibits 126930673 [UQCRFS1] group (126930673 [UQCRFS1], 126943623 [UQCRFS1], 126960981 [CYC1], 126948676 [QCR1], 126944495 [QCR2], 126934429 [QCR6], 126937178 [QCR6], 126954785 [QCR6], 126961549 [QCR6], 126960839 [QCR7], 126954793 [QCR8], 126956035 [QCR8], 126963991 [QCR9], 126942883 [QCR10]).
SOD1 inhibits VDAC1 and TOMM40L/TOMM40.
SOD1 indirectly activates Superoxide/Hydrogen peroxide.
Amyloid beta protein 40/Amyloid beta protein 42 inhibits COX7A2L group (COX7A2L, 126934981 [COX4], 126944333 [COX4], 126964308 [COX4], 126959142 [COX5A], 126960028 [COX5A], 126934339 [COX5B], 126936073 [COX5B], 126956094 [COX5B], 126944266 [COX6A], 126946802 [COX6A], 126939820 [COX6B], 126941943 [COX6B], 126943264 [COX6B], 126954498 [COX6C], 126961151 [COX6C], 126942121 [COX7A], 126946168 [COX7A], 126946829 [COX7A], 126951565 [COX7A], 126952142 [COX7A], 126942189 [COX7B], 126946324 [COX7B], 126955253 [COX7B], 126930116 [COX7C], 126933618 [COX7C], 126938620 [COX7C], 126943807 [COX7C], 126946671 [COX7C], 126952688 [COX7C], 126956722 [COX7C], 126957169 [COX7C], 126957397 [COX7C], 126958011 [COX7C], 126958869 [COX7C], 126960733 [COX7C], 126935615 [COX8], 126959711 [COX8]).
HTT inhibits SDHA group (SDHA, SDHB, SDHC, SDHD, 126956207 [SDHA], 126950253 [SDHC], 126956192 [SDHC], 126961220 [SDHC], 126961462 [SDHC], 126962850 [SDHC]) and 126930673 [UQCRFS1] group.
BCL2 inhibits VDAC1.
HTRA2 inhibits 126932751 [CYC] group.
TRAP1 inhibits 126932751 [CYC] group.
APAF1 activates CASP9.
PINK1 has lost its interaction with PRKN.
PRKN has lost its interaction with MFN1/MFN2.
Amyloid beta protein 40/Amyloid beta protein 42 activates PPID/126946601 [PPID].
Amyloid beta protein 40/Amyloid beta protein 42 inhibits HSD17B10.
HSD17B10 activates VDAC1 group (VDAC1, SLC25A5, SLC25A31, SLC25A4, PPIF, VDAC2, VDAC3, 126946856 [SLC25A4S], 126947143 [SLC25A4S]).
VDAC1 group indirectly activates 126932751 [CYC] group.
PPID/126946601 [PPID] activates VDAC1 group.
PARK7/126930527 [PARK7]/126961482 [PARK7] has lost its interaction with BCL2L1.
BCL2L1 has lost its interaction with BAX.
BAX indirectly activates 126932751 [CYC] group.
PRKN has lost its interaction with BAX.
TNF activates TNFRSF1A/TNFRSF1B.
TNFRSF1A/TNFRSF1B activates DAXX.
DAXX activates MAP3K5.
MAP3K5 activates MAP2K3 and MAP2K6 by phosphorylation.
MAP2K3 activates MAPK11 group (MAPK11, MAPK12, MAPK13, MAPK14) by phosphorylation.
MAP2K6 activates MAPK11 group by phosphorylation.
OPTN has lost its interaction with MAP1LC3C group (MAP1LC3C, MAP1LC3B, MAP1LC3A, 126938294 [MAP1LC]).
NEFL inhibits KIF5A group (KIF5A, KIF5C, KIF5B, KLC2, KLC3, KLC4, KLC1).
The complex of TBK1 + TANK activates SMCR8 by phosphorylation.
The complex of TBK1 + TANK has lost its interaction with SQSTM1.
SQSTM1 has lost its interaction with MAP1LC3C group.
RAB1A/126962309 [RAB1A] has lost its interaction with C9orf72.
C9orf72 has lost its interaction with the complex of ULK1/ULK2 + ATG13 + ATG101.
The complex of ULK1/ULK2 + ATG13 + ATG101 activates the complex of BECN1/BECN2 + PIK3R4 by phosphorylation.
AMBRA1 activates BECN1/BECN2 by phosphorylation.
HTT inhibits BECN1/BECN2.
ATXN3L/ATXN3/126945336 [ATXN3] has lost its interaction with BECN1/BECN2.
ALS2 has lost its interaction with RAB5A/126945267 [RAB5A].
ALS2 binds RAC1/126954326 [RAC1].
PSEN1 activates GSK3B.
GSK3B inhibits KIF5A group by phosphorylation.
NEFM inhibits KIF5A group.
NEFH inhibits KIF5A group.
MTOR inhibits ULK1/ULK2.
ATG101 activates RB1CC1 by phosphorylation.
The complex of BECN1/BECN2 + PIK3R4 + NRBF2 + PIK3C3 + ATG14 activates 1-Phosphatidyl-1D-myo-inositol 3-phosphate.
1-Phosphatidyl-1D-myo-inositol 3-phosphate activates WIPI1/WIPI2 and ZFYVE1.
ATG2A/ATG2B binds WIPI1/WIPI2.
Calcium cation activates PPP3CA group and CAPN1/CAPN2.
CAPN1/CAPN2 activates CDK5R1.
PPP3CA group activates GSK3B.
GSK3B activates MAPT/126953300 [MAPT] by phosphorylation.
MAPT/126953300 [MAPT] inhibits TUBA8 group (TUBA8, TUBA4A, TUBA3E, TUBAL3, 126929646 [TUBA], 126930834 [TUBA], 126930835 [TUBA], 126930836 [TUBA]) and TUBB1 group (TUBB1, TUBB4B, TUBB6, TUBB4A, TUBB, 126944112 [TUBB], 126947941 [TUBB], 126952529 [TUBB], 126956508 [TUBB], 126961754 [TUBB]).
CALM2 group activates CAMK2B group (CAMK2B, CAMK2D, CAMK2A, CAMK2G).
CAMK2B group activates MAPT/126953300 [MAPT] by phosphorylation.
CDK5R1 activates MAPT/126953300 [MAPT] by phosphorylation.
PRNP activates GSK3B and CSNK2A2/CSNK2A1/CSNK2B.
CSNK2A2/CSNK2A1/CSNK2B inhibits KIF5A group by phosphorylation.
HTT activates MAPK10/MAPK9/MAPK8.
MAPK10/MAPK9/MAPK8 inhibits KIF5A group by phosphorylation.
FZD7 group (FZD7, FZD1, FZD2, FZD3, FZD4, FZD5, FZD8, FZD6, FZD10, FZD9) activates DVL2/DVL3/DVL1.
DVL2/DVL3/DVL1 inhibits GSK3B.
GSK3B inhibits CTNNB1 by phosphorylation.
CDK5 activates MAPT/126953300 [MAPT] by phosphorylation.
SOD1 inhibits DNAH10 group (DNAH10, DNAH7, DNAH6, DNAH14, DNAH17, DNAH9, DNAH2, DNAH3, DNAH1, DNAH12, DNAH11, DNAH8, DNAH5, DNALI1, DNAI1, DNAI2, DNAL1, DNAL4).
Amyloid beta protein 40/Amyloid beta protein 42 activates AGER.
Amyloid beta protein 40/Amyloid beta protein 42 indirectly activates DKK2/DKK4/DKK1.
DKK2/DKK4/DKK1 inhibits WNT1 group (WNT1, WNT2B, WNT2, WNT3A, WNT3, WNT4, WNT5B, WNT5A, WNT6, WNT7A, WNT7B, WNT8A, WNT8B, WNT9A, WNT9B, WNT10B, WNT10A, WNT11, WNT16).
WNT1 group activates the complex of LRP6/LRP5 + FZD7 group.
AGER activates HRAS/KRAS/NRAS and NOX1/CYBB/NOX4.
NOX1/CYBB/NOX4 activates Superoxide.
Superoxide activates RELA/NFKB1.
RELA/NFKB1 induces expression of NOS2, PTGS2, TNF, IL6, IL1A/IL1B and CSF1.
HRAS/KRAS/NRAS activates ARAF/BRAF/RAF1.
ARAF/BRAF/RAF1 activates MAP2K1/MAP2K2 by phosphorylation.
MAP2K1/MAP2K2 activates MAPK1/MAPK3 by phosphorylation.
[Protein]-N(epsilon)-(carboxymethyl)lysine/[Protein]-N(epsilon)-(carboxyethyl)lysine/[Protein]-pyrraline activates AGER.

## Genes
WNT2B (126930501): wingless-type MMTV integration site family, member 2 [K00182]
WNT2 (126951195): wingless-type MMTV integration site family, member 2 [K00182]
126956207: succinate dehydrogenase (ubiquinone) flavoprotein subunit [K00234; EC 1.3.5.1]
SDHA (126957442): succinate dehydrogenase (ubiquinone) flavoprotein subunit [K00234; EC 1.3.5.1]
SDHB (126955714): succinate dehydrogenase (ubiquinone) iron-sulfur subunit [K00235; EC 1.3.5.1]
SDHC (126936808): succinate dehydrogenase (ubiquinone) cytochrome b560 subunit [K00236]
126950253: succinate dehydrogenase (ubiquinone) cytochrome b560 subunit [K00236]
126956192: succinate dehydrogenase (ubiquinone) cytochrome b560 subunit [K00236]
126961220: succinate dehydrogenase (ubiquinone) cytochrome b560 subunit [K00236]
126961462: succinate dehydrogenase (ubiquinone) cytochrome b560 subunit [K00236]
126962850: succinate dehydrogenase (ubiquinone) cytochrome b560 subunit [K00236]
SDHD (126935807): succinate dehydrogenase (ubiquinone) membrane anchor subunit [K00237]
WNT3A (126936033): wingless-type MMTV integration site family, member 3 [K00312]
WNT3 (126938314): wingless-type MMTV integration site family, member 3 [K00312]
WNT4 (126956796): wingless-type MMTV integration site family, member 4 [K00408]
126930673: ubiquinol-cytochrome c reductase iron-sulfur subunit [K00411; EC 7.1.1.8]
126943623: ubiquinol-cytochrome c reductase iron-sulfur subunit [K00411; EC 7.1.1.8]
126960981: ubiquinol-cytochrome c reductase cytochrome c1 subunit [K00413]
126948676: cytochrome b-c1 complex subunit 1, mitochondrial [K00414]
126944495: cytochrome b-c1 complex subunit 2, mitochondrial [K00415]
126934429: ubiquinol-cytochrome c reductase subunit 6 [K00416]
126937178: ubiquinol-cytochrome c reductase subunit 6 [K00416]
126954785: ubiquinol-cytochrome c reductase subunit 6 [K00416]
126961549: ubiquinol-cytochrome c reductase subunit 6 [K00416]
126960839: ubiquinol-cytochrome c reductase subunit 7 [K00417]
126954793: ubiquinol-cytochrome c reductase subunit 8 [K00418]
126956035: ubiquinol-cytochrome c reductase subunit 8 [K00418]
126963991: ubiquinol-cytochrome c reductase subunit 9 [K00419]
126942883: ubiquinol-cytochrome c reductase subunit 10 [K00420]
GPX1 (126948738): glutathione peroxidase [K00432; EC 1.11.1.9]
GPX5 (126953142): glutathione peroxidase [K00432; EC 1.11.1.9]
GPX6 (126953144): glutathione peroxidase [K00432; EC 1.11.1.9]
GPX3 (126956614): glutathione peroxidase [K00432; EC 1.11.1.9]
GPX8 (126957168): glutathione peroxidase [K00432; EC 1.11.1.9]
GPX2 (126959762): glutathione peroxidase [K00432; EC 1.11.1.9]
GPX7 (126962530): glutathione peroxidase [K00432; EC 1.11.1.9]
WNT5B (126930247): wingless-type MMTV integration site family, member 5 [K00444]
WNT5A (126947624): wingless-type MMTV integration site family, member 5 [K00444]
WNT6 (126933008): wingless-type MMTV integration site family, member 6 [K00445]
WNT7A (126949140): wingless-type MMTV integration site family, member 7 [K00572]
WNT7B (126963624): wingless-type MMTV integration site family, member 7 [K00572]
WNT8A (126957556): wingless-type MMTV integration site family, member 8 [K00714]
WNT8B (126963076): wingless-type MMTV integration site family, member 8 [K00714]
PIK3C3 (126941247): phosphatidylinositol 3-kinase catalytic subunit type 3 [K00914; EC 2.7.1.137]
WNT9A (126935947): wingless-type MMTV integration site family, member 9 [K01064]
WNT9B (126938932): wingless-type MMTV integration site family, member 9 [K01064]
PLCG1 (126963902): 1-phosphatidylinositol 4,5-bisphosphate phosphodiesterase gamma-1 isoform X1 [K01116; EC 3.1.4.11]
WNT10B (126930177): wingless-type MMTV integration site family, member 10 [K01357]
WNT10A (126933003): wingless-type MMTV integration site family, member 10 [K01357]
CAPN1 (126935563): calpain-1 catalytic subunit isoform X1 [K01367; EC 3.4.22.52]
WNT11 (126935098): wingless-type MMTV integration site family, member 11 [K01384]
WNT16 (126950813): wingless-type MMTV integration site family, member 16 [K01558]
APAF1 (126931282): apoptotic protease-activating factor [K02084]
APC2 (126942456): LOW QUALITY PROTEIN: adenomatous polyposis coli protein 2 [K02085]
APC (126956213): adenomatous polyposis coli protein isoform X1 [K02085]
CDK5 (126951617): cyclin-dependent kinase 5 [K02090; EC 2.7.11.22]
CTNNB1 (126948505): catenin beta 1 [K02105]
ATP5PB (126930054): ATP synthase F(0) complex subunit B1, mitochondrial [K02127]
126951623: LOW QUALITY PROTEIN: ATP synthase F(0) complex subunit B1, mitochondrial-like [K02127]
126955326: ATP synthase F(0) complex subunit B1, mitochondrial [K02127]
126930915: ATP synthase F(0) complex subunit C1, mitochondrial-like [K02128]
ATP5MC2 (126931179): ATP synthase F(0) complex subunit C2, mitochondrial isoform X1 [K02128]
ATP5MC3 (126932708): ATP synthase F(0) complex subunit C3, mitochondrial [K02128]
ATP5MC1 (126939892): ATP synthase F(0) complex subunit C1, mitochondrial [K02128]
126940287: ATP synthase F(0) complex subunit C1, mitochondrial-like [K02128]
126942840: ATP synthase F(0) complex subunit C1, mitochondrial-like [K02128]
126949063: ATP synthase F(0) complex subunit C2, mitochondrial-like [K02128]
126954576: ATP synthase F(0) complex subunit C1, mitochondrial-like [K02128]
126959053: ATP synthase F(0) complex subunit C3, mitochondrial-like [K02128]
126963773: ATP synthase F(0) complex subunit C3, mitochondrial [K02128]
126964152: ATP synthase F(0) complex subunit C3, mitochondrial-like [K02128]
ATP5PF (126950759): ATP synthase-coupling factor 6, mitochondrial [K02131]
ATP5F1A (126941410): ATP synthase subunit alpha, mitochondrial [K02132]
ATP5F1B (126930379): ATP synthase subunit beta, mitochondrial isoform X1 [K02133; EC 7.1.2.2]
ATP5F1D (126942994): ATP synthase subunit delta, mitochondrial isoform X1 [K02134]
ATP5F1E (126929356): ATP synthase subunit epsilon, mitochondrial [K02135]
ATP5F1C (126962920): ATP synthase subunit gamma, mitochondrial isoform X1 [K02136]
126933171: ATP synthase subunit O, mitochondrial-like [K02137]
ATP5PO (126950727): ATP synthase subunit O, mitochondrial [K02137]
126934985: ATP synthase subunit d, mitochondrial-like [K02138]
ATP5PD (126939263): ATP synthase subunit d, mitochondrial isoform X1 [K02138]
126954618: ATP synthase subunit d, mitochondrial-like [K02138]
AXIN1 (126944825): axin-1 isoform X1 [K02157]
BAD (126935617): Bcl-2-antagonist of cell death [K02158]
BAX (126943600): apoptosis regulator BAX isoform X1 [K02159]
BCL2 (126941201): apoptosis regulator Bcl-2 [K02161]
DKK2 (126954327): dickkopf 1/2/4 [K02165]
DKK4 (126960789): dickkopf 1/2/4 [K02165]
DKK1 (126963253): dickkopf 1/2/4 [K02165]
CALM2 (126934255): calmodulin-2 [K02183]
CALM3 (126943484): calmodulin-3 isoform X1 [K02183]
126951481: calmodulin-1-like [K02183]
CALML6 (126952282): calmodulin-like protein 6 [K02183]
CALML4 (126958173): LOW QUALITY PROTEIN: calmodulin-like protein 4 [K02183]
CALM1 (126959699): calmodulin-1 isoform X1 [K02183]
126961592: calmodulin-1-like [K02183]
CALML5 (126962311): calmodulin-like protein 5 [K02183]
CALML3 (126962328): calmodulin-like protein 3 [K02183]
CASP3 (126954341): caspase-3 [K02187; EC 3.4.22.56]
FZD2 (126938678): frizzled 2 [K02235]
126934981: cytochrome c oxidase subunit 4 [K02263]
126944333: cytochrome c oxidase subunit 4 [K02263]
126964308: cytochrome c oxidase subunit 4 [K02263]
126959142: cytochrome c oxidase subunit 5a [K02264]
126960028: cytochrome c oxidase subunit 5a [K02264]
126934339: cytochrome c oxidase subunit 5b [K02265]
126936073: cytochrome c oxidase subunit 5b [K02265]
126956094: cytochrome c oxidase subunit 5b [K02265]
126944266: cytochrome c oxidase subunit 6a [K02266]
126946802: cytochrome c oxidase subunit 6a [K02266]
126939820: cytochrome c oxidase subunit 6b [K02267]
126941943: cytochrome c oxidase subunit 6b [K02267]
126943264: cytochrome c oxidase subunit 6b [K02267]
126954498: cytochrome c oxidase subunit 6c [K02268]
126961151: cytochrome c oxidase subunit 6c [K02268]
COX7A2L (126934205): cytochrome c oxidase subunit 7a [K02270]
126942121: cytochrome c oxidase subunit 7a [K02270]
126946168: cytochrome c oxidase subunit 7a [K02270]
126946829: cytochrome c oxidase subunit 7a [K02270]
126951565: cytochrome c oxidase subunit 7a [K02270]
126952142: cytochrome c oxidase subunit 7a [K02270]
126942189: cytochrome c oxidase subunit 7b [K02271]
126946324: cytochrome c oxidase subunit 7b [K02271]
126955253: cytochrome c oxidase subunit 7b [K02271]
126930116: cytochrome c oxidase subunit 7c [K02272]
126933618: cytochrome c oxidase subunit 7c [K02272]
126938620: cytochrome c oxidase subunit 7c [K02272]
126943807: cytochrome c oxidase subunit 7c [K02272]
126946671: cytochrome c oxidase subunit 7c [K02272]
126952688: cytochrome c oxidase subunit 7c [K02272]
126956722: cytochrome c oxidase subunit 7c [K02272]
126957169: cytochrome c oxidase subunit 7c [K02272]
126957397: cytochrome c oxidase subunit 7c [K02272]
126958011: cytochrome c oxidase subunit 7c [K02272]
126958869: cytochrome c oxidase subunit 7c [K02272]
126960733: cytochrome c oxidase subunit 7c [K02272]
126935615: cytochrome c oxidase subunit 8 [K02273]
126959711: cytochrome c oxidase subunit 8 [K02273]
DAXX (126952729): death-associated protein 6 [K02308]
FZD3 (126961767): frizzled 3 [K02329]
DVL2 (126939681): segment polarity protein dishevelled [K02353]
DVL3 (126948407): segment polarity protein dishevelled [K02353]
DVL1 (126951679): segment polarity protein dishevelled [K02353]
FZD4 (126934903): frizzled-4 isoform X1 [K02354]
FADD (126935972): FAS-associated death domain protein [K02373]
FZD5 (126933089): frizzled 5/8 [K02375]
FZD8 (126962319): frizzled 5/8 [K02375]
FZD6 (126960879): frizzled 6 [K02376]
FZD7 (126932182): frizzled 1/7 [K02432]
FZD1 (126949919): frizzled 1/7 [K02432]
NFKB1 (126955390): nuclear factor NF-kappa-B p105 subunit [K02580]
PRKCA (126938340): protein kinase C alpha type isoform X1 [K02677; EC 2.7.11.13]
PSMA1 (126936605): proteasome subunit alpha type-1 [K02725; EC 3.4.25.1]
PSMA2 (126950177): proteasome subunit alpha type-2 [K02726; EC 3.4.25.1]
126950077: LOW QUALITY PROTEIN: proteasome subunit alpha type-3-like [K02727; EC 3.4.25.1]
PSMA3 (126959922): proteasome subunit alpha type-3 isoform X1 [K02727; EC 3.4.25.1]
PSMA4 (126960062): proteasome subunit alpha type-4 [K02728; EC 3.4.25.1]
PSMA5 (126930104): proteasome subunit alpha type-5 isoform X1 [K02729; EC 3.4.25.1]
PSMA6 (126959174): proteasome subunit alpha type-6 isoform X1 [K02730; EC 3.4.25.1]
PSMA7 (126929078): proteasome subunit alpha type-7 [K02731; EC 3.4.25.1]
PSMA8 (126940977): proteasome subunit alpha-type 8 isoform X1 [K02731; EC 3.4.25.1]
PSMB1 (126952482): proteasome subunit beta type-1 [K02732; EC 3.4.25.1]
PSMB2 (126960876): proteasome subunit beta type-2 [K02734; EC 3.4.25.1]
PSMB3 (126938564): proteasome subunit beta type-3 isoform X1 [K02735; EC 3.4.25.1]
126959288: proteasome subunit beta type-3-like [K02735; EC 3.4.25.1]
PSMB4 (126932440): proteasome subunit beta type-4 [K02736; EC 3.4.25.1]
PSMB5 (126958306): proteasome subunit beta type-5 [K02737; EC 3.4.25.1]
PSMB6 (126939764): proteasome subunit beta type-6 [K02738; EC 3.4.25.1]
PSMB7 (126937216): proteasome subunit beta type-7 [K02739; EC 3.4.25.1]
HRAS (126935869): GTPase HRas isoform X1 [K02833]
FZD10 (126930546): frizzled-10 [K02842]
FZD9 (126950358): frizzled-9 [K02842]
UBA52 (126942358): ubiquitin-large subunit ribosomal protein L40e [K02927]
126943071: ubiquitin-large subunit ribosomal protein L40e [K02927]
126948905: ubiquitin-large subunit ribosomal protein L40e [K02927]
126951398: ubiquitin-large subunit ribosomal protein L40e [K02927]
126954710: ubiquitin-large subunit ribosomal protein L40e [K02927]
RPS27A (126934156): ubiquitin-small subunit ribosomal protein S27Ae [K02977]
126940273: ubiquitin-small subunit ribosomal protein S27Ae [K02977]
126941658: ubiquitin-small subunit ribosomal protein S27Ae [K02977]
126961706: ubiquitin-small subunit ribosomal protein S27Ae [K02977]
PSMD2 (126948430): 26S proteasome regulatory subunit N1 [K03028]
PSMD4 (126932170): 26S proteasome regulatory subunit N10 [K03029]
PSMD14 (126932948): 26S proteasome non-ATPase regulatory subunit 14 [K03030]
PSMD8 (126942058): 26S proteasome regulatory subunit N12 [K03031]
PSMD1 (126932353): 26S proteasome regulatory subunit N2 [K03032]
PSMD3 (126938459): 26S proteasome regulatory subunit N3 [K03033]
PSMD12 (126938351): 26S proteasome regulatory subunit N5 [K03035]
PSMD11 (126938990): 26S proteasome regulatory subunit N6 [K03036]
PSMD6 (126948827): 26S proteasome regulatory subunit N7 [K03037]
PSMD7 (126944080): 26S proteasome regulatory subunit N8 [K03038]
PSMD13 (126936318): 26S proteasome regulatory subunit N9 [K03039]
PSMC2 (126949873): 26S proteasome regulatory subunit T1 [K03061]
126949685: 26S proteasome regulatory subunit T2 [K03062]
PSMC1 (126959662): 26S proteasome regulatory subunit T2 [K03062]
PSMC4 (126942045): 26S proteasome regulatory subunit T3 [K03063]
PSMC6 (126958521): 26S proteasome regulatory subunit T4 [K03064]
PSMC3 (126936384): 26S proteasome regulatory subunit T5 [K03065]
PSMC5 (126939552): 26S proteasome regulatory subunit T6 [K03066]
LRP6 (126930738): low-density lipoprotein receptor-related protein 6 [K03068]
LRP5 (126935940): low-density lipoprotein receptor-related protein 5 isoform X1 [K03068]
FRAT1 (126962089): frequently rearranged in advanced T-cell lymphomas 1 [K03069]
GSK3B (126949239): glycogen synthase kinase-3 beta isoform X1 [K03083; EC 2.7.11.26]
FRAT2 (126962094): frequently rearranged in advanced T-cell lymphomas 2 [K03096]
CSNK2A2 (126943871): casein kinase II subunit alpha' [K03097; EC 2.7.11.1]
CSNK2A1 (126964242): casein kinase II subunit alpha isoform X1 [K03097; EC 2.7.11.1]
CSNK2B (126953128): casein kinase II subunit beta [K03115]
TNF (126953141): tumor necrosis factor isoform X1 [K03156]
TNFRSF1A (126930443): tumor necrosis factor receptor superfamily member 1A isoform X1 [K03158]
TRAF2 (126936973): TNF receptor-associated factor 2 [K03173; EC 2.3.2.27]
UBA1 (126945541): ubiquitin-activating enzyme E1 [K03178; EC 6.2.1.45]
WNT1 (126930178): wingless-type MMTV integration site family, member 1 [K03209]
EIF2S1 (126958657): translation initiation factor 2 subunit 1 [K03237]
CAT (126936228): catalase [K03781; EC 1.11.1.6]
CAPN2 (126937478): calpain-2 catalytic subunit [K03853; EC 3.4.22.53]
126947324: NADH-ubiquinone oxidoreductase chain 5-like [K03883; EC 7.1.1.2]
NDUFS1 (126932178): NADH dehydrogenase (ubiquinone) Fe-S protein 1 [K03934; EC 7.1.1.2]
126935729: NADH dehydrogenase (ubiquinone) Fe-S protein 2 [K03935; EC 7.1.1.2]
126935957: NADH dehydrogenase (ubiquinone) Fe-S protein 2 [K03935; EC 7.1.1.2]
NDUFS3 (126936392): NADH dehydrogenase (ubiquinone) Fe-S protein 3 [K03936; EC 7.1.1.2]
126945830: NADH dehydrogenase (ubiquinone) Fe-S protein 3 [K03936; EC 7.1.1.2]
NDUFS4 (126956863): NADH dehydrogenase (ubiquinone) Fe-S protein 4 [K03937]
126938277: NADH dehydrogenase (ubiquinone) Fe-S protein 5 [K03938]
NDUFS5 (126960994): NADH dehydrogenase (ubiquinone) Fe-S protein 5 [K03938]
126961122: NADH dehydrogenase (ubiquinone) Fe-S protein 5 [K03938]

This pathway is Pathways of neurodegeneration - multiple diseases - Macaca thibetana thibetana (Pere David's macaque).
KEGG pathway mthb05022
Class: Human Diseases > Neurodegenerative disease

Neurodegeneration is generally defined as progressive, irreversible loss of neurons, which may affect either the peripheral or central nervous system (CNS). Neurodegenerative diseases (NDs) include highly debilitating illnesses, such as Alzheimer (AD), Parkinson disease (PD), amyotrophic lateral sclerosis, Huntington disease, spinocerebellar ataxias, and prion diseases (PrD). The hallmark event, which is thought to be at the root of these diseases, is the progressive accumulation of misfolded protein aggregates. Major basic processes include abnormal protein dynamics due to deficiency of the ubiquitin-proteosome-autophagy system, oxidative stress and free radical formation, endoplasmic reticulum stress, mitochondrial dysfunction and (secondary) disruptions of axonal transport.
